NAD(+) biosynthesis in Bubalus bubalis

Class: Cofactor biosynthesis. Proteins placed by automatic annotation (unreviewed entries).

Sub-pathway: nicotinamide D-ribonucleotide from 5-phospho-alpha-D-ribose 1-diphosphate and nicotinamide
Step 1 of 1: nicotinamide phosphoribosyltransferase (EC 2.4.2.12). Genes: NAMPT (A0A346NVB8)
  beta-nicotinamide D-ribonucleotide + diphosphate = 5-phospho-alpha-D-ribose 1-diphosphate + nicotinamide + H(+) [RHEA:16149]
